neuron-to-neuron signaling pathway via the electrical synapse
Pan paniscus, Rat Genome Database Pathway Ontology annotations

A simpler pathway of neuron-to-neuron signaling involving the direct flow of ionic currents. It is a reciprocal pathway involving membrane-to-membrane apposition known as a gap junction.

Identifier: PW:0000273
Parent terms: is a neuron-to-neuron signaling pathways
Evidence codes: ISO sequence orthology

Genes annotated directly (2):
- PANX1 (pannexin 1): ISO PMID:14597722
- PANX2 (pannexin 2): ISO PMID:14597722
